Organism: Denitrobacterium detoxificans. Proteins placed by automatic annotation (unreviewed entries).

Sub-pathway: L-glutamate 5-semialdehyde from L-glutamate
Step 1 of 2: glutamate 5-kinase (EC 2.7.2.11). Genes: proB (SAMN02910314_00880, A0A172RYN4)
  L-glutamate + ATP = L-glutamyl 5-phosphate + ADP [RHEA:14877]
Step 2 of 2: glutamate-5-semialdehyde dehydrogenase (EC 1.2.1.41). Genes: proA (SAMN02910314_00879, A0A172RYP4)
  L-glutamate 5-semialdehyde + phosphate + NADP(+) = L-glutamyl 5-phosphate + NADPH + H(+) [RHEA:19541]

Sub-pathway: L-proline from L-glutamate 5-semialdehyde
Step 1 of 1: pyrroline-5-carboxylate reductase (EC 1.5.1.2). Genes: proC (SAMN02910314_01662, A0A172RXC7)
  L-proline + NAD(+) = (S)-1-pyrroline-5-carboxylate + NADH + 2 H(+) [RHEA:14105]
  L-proline + NADP(+) = (S)-1-pyrroline-5-carboxylate + NADPH + 2 H(+) [RHEA:14109]

Pathway: L-proline biosynthesis (amino-acid biosynthesis) in Denitrobacterium detoxificans.
